Mannan Metabolism in Chthonomonas calidirosea T49
Subsystem of EMBL GEMs Chthonomonas calidirosea T49, a genome-scale metabolic model of Chthonomonas calidirosea T49. It holds 3 reactions and 1 gene.
The model file names no subsystems; reactions are grouped by the subsystem or pathway that their identifiers have in BiGG, VMH, KEGG or MetaCyc, so a group may be only a fragment of its pathway.

- H2O + Mannotetraose -> D-Mannose + Mannotriose (beta-1,4) in the cytosol. Mannase, encoded by WP_016481772.1.
- H2O + Mannotriose (beta-1,4) -> D-Mannose + Mannobiose (beta-1,4) in the cytosol. Mannase, encoded by WP_016481772.1.
- H2O + Mannobiose (beta-1,4) -> 2 D-Mannose in the cytosol. Mannase, encoded by WP_016481772.1.